Organism: Varroa destructor. Proteins placed by automatic annotation (unreviewed entries).

Sub-pathway: (R)-mevalonate from acetyl-CoA
Step 2 of 3: hydroxymethylglutaryl-CoA synthase (EC 2.3.3.10). Genes: LOC111250359 (A0A7M7K4L4)
  acetoacetyl-CoA + acetyl-CoA + H2O = (3S)-3-hydroxy-3-methylglutaryl-CoA + CoA + H(+) [RHEA:10188]
Step 3 of 3: hydroxymethylglutaryl-CoA reductase (NADPH) (EC 1.1.1.34). Genes: LOC111252553 (A0A7M7KGF5)
  (R)-mevalonate + 2 NADP(+) + CoA = (3S)-3-hydroxy-3-methylglutaryl-CoA + 2 NADPH + 2 H(+) [RHEA:15989]

Pathway: (R)-mevalonate biosynthesis (metabolic intermediate biosynthesis) in Varroa destructor.
